# External stimuli response > damage > Pep-elicitor peptide receptor kinase (PEPR)

Organism: Saccharum spontaneum
Source: MapMan bin assignment (PLAZA 5.0)

Genes assigned to this bin (4):
- Sspon.06G0005450-1A
- Sspon.06G0005450-1P
- Sspon.06G0005450-2B
- Sspon.06G0005450-3D

Identifier: 26.8.2
Parent bin: External stimuli response > damage
